Organism: Brassica napus
Source: MapMan bin assignment (PLAZA 5.0)

Genes assigned to this bin (3):
- A03p26880
- C03p32210
- C03p32230

MapMan bin: Protein homeostasis > ubiquitin-proteasome system > 26S proteasome > 19S regulatory particle > non-ATPase components > regulatory component RPN13
Identifier: 19.2.5.2.2.12
Parent bin: Protein homeostasis > ubiquitin-proteasome system > 26S proteasome > 19S regulatory particle > non-ATPase components
